Glutathione metabolism in Solilutibacter silvestris

Class: Sulfur metabolism. Proteins placed by automatic annotation (unreviewed entries).

Member: glutathione gamma-glutamate hydrolase (EC 3.4.19.13); gamma-glutamyltransferase (EC 2.3.2.2). Genes: Lysil_1835 (A0A2K1PY01)
  glutathione + H2O = L-cysteinylglycine + L-glutamate [RHEA:28807]
  an S-substituted glutathione + H2O = an S-substituted L-cysteinylglycine + L-glutamate [RHEA:59468]
  an N-terminal (5-L-glutamyl)-[peptide] + an alpha-amino acid = 5-L-glutamyl amino acid + an N-terminal L-alpha-aminoacyl-[peptide] [RHEA:23904]
